# Protein modification > glycosylation > N-linked glycosylation > dolichol-phosphate-linked oligosaccharide precursor assembly > alpha-1,3-glucosyltransferase (ALG8)

Organism: Cardamine hirsuta
Source: MapMan bin assignment (PLAZA 5.0)

Genes assigned to this bin (1):
- CARHR139870

Identifier: 18.1.1.4.10
Parent bin: Protein modification > glycosylation > N-linked glycosylation > dolichol-phosphate-linked oligosaccharide precursor assembly
